Organism: Sequoiadendron giganteum
Source: MapMan bin assignment (PLAZA 5.0)

Genes assigned to this bin (1):
- SEGI_01067

MapMan bin: Protein biosynthesis > ribosome biogenesis > small ribosomal subunit (SSU) > SSU processome > pre-40S ribosomal subunit nuclear assembly > UtpB module > assembly factor (UTP12)
Identifier: 17.1.3.2.1.3.3
Parent bin: Protein biosynthesis > ribosome biogenesis > small ribosomal subunit (SSU) > SSU processome > pre-40S ribosomal subunit nuclear assembly > UtpB module
